Gluconeogenesis in Gelidibacter algens

Class: Carbohydrate biosynthesis. Proteins placed by automatic annotation (unreviewed entries).

Member: glucose-6-phosphate isomerase (EC 5.3.1.9). Genes: pgi (LX77_02167, A0A1A7R2S7)
  alpha-D-glucose 6-phosphate = beta-D-fructose 6-phosphate [RHEA:11816]
Member: triose-phosphate isomerase (EC 5.3.1.1). Genes: tpiA (LX77_02995, A0A1A7QPQ6)
  D-glyceraldehyde 3-phosphate = dihydroxyacetone phosphate [RHEA:18585]
Member: phosphoenolpyruvate carboxykinase (ATP) (EC 4.1.1.49). Genes: pckA (LX77_03511, A0A1A7QZV2)
  oxaloacetate + ATP = phosphoenolpyruvate + ADP + CO2 [RHEA:18617]
Member: pyruvate carboxylase (EC 6.4.1.1). Genes: LX77_02931 (A0A1A7R739)
  hydrogencarbonate + pyruvate + ATP = oxaloacetate + ADP + phosphate + H(+) [RHEA:20844]
